Arginine and proline metabolism - Mustela nigripes (black-footed ferret)
KEGG pathway mnp00330
Organism: Mustela nigripes (black-footed ferret) (Eukaryotes > Animals > Mammals > Carnivora)
The steps and any description are KEGG's general ones. This genome's genes are matched to them by orthology.
Class: Metabolism > Amino acid metabolism

Proline metabolism (module M00972, complete in this genome)
(1) L-Ornithine <=> L-Glutamate 5-semialdehyde. L-Ornithine + 2-Oxoglutarate <=> L-Glutamate 5-semialdehyde + L-Glutamate (R00667, EC 2.6.1.13). Catalysed by ornithine--oxo-acid transaminase: OAT (132016856).
(2) L-Glutamate 5-semialdehyde <=> (S)-1-Pyrroline-5-carboxylate. L-Glutamate 5-semialdehyde <=> (S)-1-Pyrroline-5-carboxylate + H2O (R03314). Non-enzymatic.
(3) (S)-1-Pyrroline-5-carboxylate <=> L-Proline. L-Proline + NAD+ <=> (S)-1-Pyrroline-5-carboxylate + NADH + H+ (R01248, EC 1.5.1.2). Catalysed by pyrroline-5-carboxylate reductase: PYCR1 (132003487), PYCR3 (132014361), PYCR2 (132025518). Alternatively: L-Proline + NADP+ <=> (S)-1-Pyrroline-5-carboxylate + NADPH + H+ (R01251, EC 1.5.1.2). Catalysed by pyrroline-5-carboxylate reductase: PYCR1, PYCR3, PYCR2.
(4) L-Proline => (S)-1-Pyrroline-5-carboxylate. L-Proline + Quinone <=> (S)-1-Pyrroline-5-carboxylate + Hydroquinone (R01253, EC 1.5.5.2). Catalysed by proline dehydrogenase: PRODH (132023444).

Creatine pathway (module M00047, complete in this genome)
(1) L-Arginine <=> Guanidinoacetate. L-Arginine + Glycine <=> L-Ornithine + Guanidinoacetate (R00565, EC 2.1.4.1). Catalysed by glycine amidinotransferase: GATM (131999723).
(2) Guanidinoacetate => Creatine. S-Adenosyl-L-methionine + Guanidinoacetate <=> S-Adenosyl-L-homocysteine + Creatine (R01883, EC 2.1.1.2). Catalysed by guanidinoacetate N-methyltransferase: GAMT (132010706).
(3) Creatine => Phosphocreatine. ATP + Creatine <=> ADP + Phosphocreatine (R01881, EC 2.7.3.2). Catalysed by creatine kinase: CKMT1A (131999693), CKB (132000288), CKMT2 (132028777); creatine kinase M-type: CKM (132006198).
(4) Phosphocreatine => Creatinine. Phosphocreatine <=> Creatinine + Orthophosphate (R07420). Non-enzymatic.

Proline biosynthesis, glutamate => proline (module M00015, complete in this genome)
(1) L-Glutamate => L-Glutamyl 5-phosphate. ATP + L-Glutamate <=> ADP + L-Glutamyl 5-phosphate (R00239, EC 2.7.2.11). Catalysed by delta-1-pyrroline-5-carboxylate synthetase: ALDH18A1 (132016647).
(2) L-Glutamyl 5-phosphate => L-Glutamate 5-semialdehyde. L-Glutamate 5-semialdehyde + Orthophosphate + NADP+ <=> L-Glutamyl 5-phosphate + NADPH + H+ (R03313, EC 1.2.1.41). Catalysed by delta-1-pyrroline-5-carboxylate synthetase: ALDH18A1.
(3) L-Glutamate 5-semialdehyde <=> (S)-1-Pyrroline-5-carboxylate. L-Glutamate 5-semialdehyde <=> (S)-1-Pyrroline-5-carboxylate + H2O (R03314). Non-enzymatic.
(4) (S)-1-Pyrroline-5-carboxylate <=> L-Proline. Reaction R01251 (PYCR1, PYCR3, PYCR2), as in step 3 of module M00972.

Polyamine biosynthesis, arginine => ornithine => putrescine (module M00134, complete in this genome)
(1) L-Arginine => L-Ornithine. L-Arginine + H2O <=> L-Ornithine + Urea (R00551, EC 3.5.3.1). Catalysed by arginase: ARG2 (132000054), ARG1 (132018164).
(2) L-Ornithine => Putrescine. L-Ornithine <=> Putrescine + CO2 (R00670, EC 4.1.1.17). Catalysed by ornithine decarboxylase: 132002031, ODC1 (132021134).

GABA biosynthesis, eukaryotes, putrescine => GABA (module M00135, complete in this genome)
(1) Putrescine => N-Acetylputrescine. Reaction R01156. No gene is listed for this step.
(2) N-Acetylputrescine => N4-Acetylaminobutanal. N-Acetylputrescine + H2O + Oxygen <=> N4-Acetylaminobutanal + Ammonia + Hydrogen peroxide (R04025, EC 1.4.3.4). Catalysed by monoamine oxidase: 132006741, MAOB (132007773).
(3) N4-Acetylaminobutanal => 4-Acetamidobutanoate. N4-Acetylaminobutanal + NAD+ + H2O <=> 4-Acetamidobutanoate + NADH + H+ (R05050, EC 1.2.1.3). Catalysed by aldehyde dehydrogenase (NAD+): ALDH3A2 (132003803), ALDH16A1 (132005676), ALDH2 (132023163), ALDH1B1 (132024587); aldehyde dehydrogenase family 9 member A1: ALDH9A1 (132025732); aldehyde dehydrogenase family 7 member A1: ALDH7A1 (132028862).
(4) 4-Acetamidobutanoate => 4-Aminobutanoate. Reaction R01987. No gene is listed for this step.

Polyamine biosynthesis, arginine => agmatine => putrescine => spermidine (module M00133, partly present)
(1) L-Arginine => Agmatine. L-Arginine <=> Agmatine + CO2 (R00566, EC 4.1.1.19). Catalysed by arginine decarboxylase: AZIN2 (132002149).
(2) Agmatine => Putrescine. Reaction R01157. No gene is listed for this step.
(3) New starting compound: S-Adenosyl-L-methionine => S-Adenosylmethioninamine. S-Adenosyl-L-methionine + H+ <=> S-Adenosylmethioninamine + CO2 (R00178, EC 4.1.1.50). Catalysed by S-adenosylmethionine decarboxylase: AMD1 (132018363), 132026094.
(4) S-Adenosylmethioninamine + Putrescine => Spermidine. S-Adenosylmethioninamine + Putrescine <=> 5'-Methylthioadenosine + Spermidine (R01920, EC 2.5.1.16). Catalysed by spermidine synthase: SRM (132001150).

Further reactions
L-Glutamate 5-semialdehyde => L-Glutamate. L-Glutamate 5-semialdehyde + NADP+ + H2O <=> L-Glutamate + NADPH + H+ (R13148, EC 1.2.1.88). Catalysed by 1-pyrroline-5-carboxylate dehydrogenase: ALDH4A1 (132001657).
L-Arginine => N(omega)-Hydroxyarginine. L-Arginine + Oxygen + NADPH + H+ <=> N(omega)-Hydroxyarginine + NADP+ + H2O (R00558, EC 1.14.13.39). Catalysed by nitric-oxide synthase, brain: NOS1 (132023203); nitric-oxide synthase, inducible: NOS2 (132003357); nitric-oxide synthase, endothelial: NOS3 (132015570).
N(omega)-Hydroxyarginine => Nitric oxide. NADPH + 2 N(omega)-Hydroxyarginine + 2 Oxygen + H+ <=> NADP+ + 2 Nitric oxide + 2 L-Citrulline + 2 H2O (R00111, EC 1.14.13.39). Catalysed by nitric-oxide synthase, brain: NOS1; nitric-oxide synthase, inducible: NOS2; nitric-oxide synthase, endothelial: NOS3.
4-Guanidinobutanoate <=> 4-Aminobutanoate. 4-Guanidinobutanoate + H2O <=> 4-Aminobutanoate + Urea (R01990, EC 3.5.3.7). Catalysed by taurocyamine/4-guanidinobutanoate/3-guanidinopropanoate hydrolase: AGMAT (132001563).
4-Aminobutanoate => 4-Guanidinobutanoate. L-Arginine + 4-Aminobutanoate <=> L-Ornithine + 4-Guanidinobutanoate (R01989, EC 2.1.4.1). Catalysed by glycine amidinotransferase: GATM.
4-Aminobutanoate <=> Homocarnosine. ATP + L-Histidine + 4-Aminobutanoate <=> ADP + Orthophosphate + Homocarnosine (R01991, EC 6.3.2.11). Catalysed by carnosine synthase: CARNS1 (132017865).
4-Aminobutanoate => Homocarnosine. Homocarnosine + H2O <=> 4-Aminobutanoate + L-Histidine (R01992, EC 3.4.13.18, 3.4.13.20). Catalysed by beta-Ala-His dipeptidase: CNDP1 (132023690); cytosolic nonspecific dipeptidase: CNDP2 (132023687).
Putrescine => 4-Aminobutyraldehyde. Putrescine + Oxygen + H2O <=> 4-Aminobutyraldehyde + Ammonia + Hydrogen peroxide (R01151, EC 1.4.3.22). Catalysed by diamine oxidase: AOC1 (132014856).
4-Aminobutyraldehyde => 4-Aminobutanoate. 4-Aminobutyraldehyde + NADP+ + H2O <=> 4-Aminobutanoate + NADPH + H+ (R01986, EC 1.2.1.3). Catalysed by aldehyde dehydrogenase (NAD+): ALDH3A2, ALDH16A1, ALDH2, ALDH1B1; aldehyde dehydrogenase family 9 member A1: ALDH9A1; aldehyde dehydrogenase family 7 member A1: ALDH7A1.
4-Aminobutyraldehyde => 4-Aminobutanoate. 4-Aminobutyraldehyde + NAD+ + H2O <=> 4-Aminobutanoate + NADH + H+ (R02549, EC 1.2.1.3). Catalysed by aldehyde dehydrogenase (NAD+): ALDH3A2, ALDH16A1, ALDH2, ALDH1B1; aldehyde dehydrogenase family 9 member A1: ALDH9A1; aldehyde dehydrogenase family 7 member A1: ALDH7A1.
Putrescine => N-Acetylputrescine. Acetyl-CoA + Putrescine <=> CoA + N-Acetylputrescine (R01154, EC 2.3.1.57). Catalysed by diamine N-acetyltransferase: SAT2 (132003354), SAT1 (132006962).
S-Adenosylmethioninamine + Spermidine => Spermine. S-Adenosylmethioninamine + Spermidine <=> 5'-Methylthioadenosine + Spermine (R02869, EC 2.5.1.22). Catalysed by spermine synthase: SMS (132006892).
Spermine => Spermidine. Spermine + Oxygen + H2O <=> Spermidine + 3-Aminopropanal + Hydrogen peroxide (R09076, EC 1.5.3.16). Catalysed by spermine oxidase: 132008111, 132021753.
L-Glutamate 5-semialdehyde => L-Glutamate. L-Glutamate 5-semialdehyde + NAD+ + H2O <=> L-Glutamate + NADH + H+ (R00245, EC 1.2.1.88). Catalysed by 1-pyrroline-5-carboxylate dehydrogenase: ALDH4A1.
(S)-1-Pyrroline-5-carboxylate => L-Glutamate. (S)-1-Pyrroline-5-carboxylate + NAD+ + 2 H2O <=> L-Glutamate + NADH + H+ (R00707, EC 1.2.1.88). Catalysed by 1-pyrroline-5-carboxylate dehydrogenase: ALDH4A1.
L-Proline => Hydroxyproline. L-Proline + 2-Oxoglutarate + Oxygen <=> Hydroxyproline + Succinate + CO2 (R01252, EC 1.14.11.2). Catalysed by prolyl 4-hydroxylase: P4HA1 (132016482), P4HA3 (132024342), P4HA2 (132028493).
Hydroxyproline => L-1-Pyrroline-3-hydroxy-5-carboxylate. Hydroxyproline + Quinone <=> L-1-Pyrroline-3-hydroxy-5-carboxylate + Hydroquinone (R03295, EC 1.5.5.3). Catalysed by hydroxyproline dehydrogenase: PRODH2 (132006160).
L-1-Pyrroline-3-hydroxy-5-carboxylate => Hydroxyproline. Hydroxyproline + NAD+ <=> L-1-Pyrroline-3-hydroxy-5-carboxylate + NADH + H+ (R03291, EC 1.5.1.2). Catalysed by pyrroline-5-carboxylate reductase: PYCR1, PYCR3, PYCR2.
L-1-Pyrroline-3-hydroxy-5-carboxylate => Hydroxyproline. Hydroxyproline + NADP+ <=> L-1-Pyrroline-3-hydroxy-5-carboxylate + NADPH + H+ (R03293, EC 1.5.1.2). Catalysed by pyrroline-5-carboxylate reductase: PYCR1, PYCR3, PYCR2.
L-4-Hydroxyglutamate semialdehyde => L-erythro-4-Hydroxyglutamate. L-erythro-4-Hydroxyglutamate + NADH + H+ <=> L-4-Hydroxyglutamate semialdehyde + NAD+ + H2O (R05051, EC 1.2.1.88). Catalysed by 1-pyrroline-5-carboxylate dehydrogenase: ALDH4A1.
L-erythro-4-Hydroxyglutamate => (4R)-4-Hydroxy-2-oxoglutarate. L-erythro-4-Hydroxyglutamate + 2-Oxoglutarate <=> (4R)-4-Hydroxy-2-oxoglutarate + L-Glutamate (R05052, EC 2.6.1.1). Catalysed by aspartate aminotransferase, cytoplasmic: 132001930, GOT1L1 (132006442), GOT1 (132016687); aspartate aminotransferase, mitochondrial: GOT2 (132004996).
(4R)-4-Hydroxy-2-oxoglutarate => Glyoxylate + Pyruvate. (4R)-4-Hydroxy-2-oxoglutarate <=> Pyruvate + Glyoxylate (R00471, EC 4.1.3.16). Catalysed by 4-hydroxy-2-oxoglutarate aldolase: HOGA1 (132016673).
L-1-Pyrroline-3-hydroxy-5-carboxylate => L-erythro-4-Hydroxyglutamate. L-1-Pyrroline-3-hydroxy-5-carboxylate + NAD+ + 2 H2O <=> L-erythro-4-Hydroxyglutamate + NADH + H+ (R04444, EC 1.2.1.88). Catalysed by 1-pyrroline-5-carboxylate dehydrogenase: ALDH4A1.
L-1-Pyrroline-3-hydroxy-5-carboxylate => L-erythro-4-Hydroxyglutamate. L-1-Pyrroline-3-hydroxy-5-carboxylate + NADP+ + 2 H2O <=> L-erythro-4-Hydroxyglutamate + NADPH + H+ (R04445, EC 1.2.1.88). Catalysed by 1-pyrroline-5-carboxylate dehydrogenase: ALDH4A1.
D-Proline => 1-Pyrroline-2-carboxylate. D-Proline + Oxygen <=> 1-Pyrroline-2-carboxylate + Hydrogen peroxide (R02894, EC 1.4.3.3). Catalysed by D-amino-acid oxidase: DAO (132023256).
Peptide => L-Proline. Peptide + H2O <=> L-Proline + Peptide (R00135, EC 3.4.11.5). Catalysed by cytosol aminopeptidase: LAP3 (132004864).
trans-3-Hydroxy-L-proline => 1-Pyrroline-2-carboxylate. trans-3-Hydroxy-L-proline <=> 1-Pyrroline-2-carboxylate + H2O (R04374, EC 4.2.1.77). Catalysed by trans-L-3-hydroxyproline dehydratase: L3HYPDH (131999996).

Modules complete in this genome
Polyamine biosynthesis, arginine => ornithine => putrescine (M00134)
GABA biosynthesis, eukaryotes, putrescine => GABA (M00135)
Creatine pathway (M00047)
Proline biosynthesis, glutamate => proline (M00015)
Proline degradation, proline => glutamate (M00970)
Proline metabolism (M00972)
